# Solyc02g090220.2 targets (part 1 of 3)

Organism: Solanum lycopersicum
Source: PlantRegMap
Method: promoter scan with the factor's binding motif, no further support

Genes with the motif in their promoter (4539):
4CL, 5PT3, ABCA6, ABCB25, ABCG13, ABCG3, ABCG39, ABCG50, ABCG52, ABCI10, ABI2, ACAT2, ACI39, ADH2B7d, agpL3, ALDH11A3a, AML1, AN34, ANT1, AO1, APS-AA2, ARF10B, ARF6A, ARPI, ARS1,
AS1, ASCL, bmy3, bZIP1, BZR1, ca2, CAB12, CaM1, CaM6, CAND1, CAT2, CBF1, cbl, CBL10, CCD1B, CD2, cdkB1, cdkB2, CDKC, CDPK2, Cel2, CEVI-1, chMDH, CHRDi, CIP1,
CIP4, CIP5, CLB1, CMB1, CMT2, COP1, copz2, CPI, cpk1, CPS, CRF4, CRTISO-L1, cycd3c2, cycd3c3, CyP, Cyp-3, CYP1, CYP734A8, CYP77A20, CYP77B11, CYP90A5, CYP90B3, CYP92B7, CYP94A25, CZFP1,
dhbK, DIG3, DNApolalpha, DREB1, DREB2, DRM6, eIF(iso)4E, eIF(iso)4G, EIF6, EIL3, EIL4, Eix1, EREB, ERF-A4, ERF-D5, ERF-H13, ERF-H5, ERF-H9, ERF3, ERF36, ERF4, ERF7, EXLA1, EXP1, EXPA6,
EZ2, Fad7, FKBP12, FKBP15-2, FKBP16-4, FKBP20-2, FRK2, FSB1, ftsH6, FYFL, FZY, FZY2, FZY6, GA2ox2, GBF12, GCP1, GGPS2, GH3-9, GID2, Glb2, GLK1, GMP, GPAT, GRX1, GSA-AT,
HAK10, HrBP1, HSD3, HSP17-6, HSP17.8, Hxk2, HYD1, HYD2, IAA26, IAA27, ICDH1, IDI2, infA, JMJ6, KN1, KN4, krp3, LAX5, ldh1, LE-ACS7, LEJA1, LHA2, LKT1, LOL1, LSM4,
LTM, lTTS1, LUG1, MADS1, MAPK5, MAX1, ME1, Mi-1F, MLO2, MSI1, MYB102, NCED1, NCED2, nhx4, NML1, NOR, NRAMP1, NSY, NXD1, ODD, OFP14, OFP20, OFP7, ORRM4, p69c,
pcna, Per1, PETE, PGcat, pGlcT3, PHO1-1, PHOT2, Pht1, PHYB2, Phyt4, PIN2, PIN7, PIN9, pip1, PIP1-3, PP2Ac1, PP2Ac2, Prg1, psi14B, PTC52, qpt, Rab11a, Rab1A, RAV2, RBCS4,
RBOH1, RES, RNaseLER, rpl38, rps16, SAP2, SAP8, SAP9, sbt3, SEND33, SERK3A, SEU1, SGR1, Shy, SIP, SIP2, SlCKX1, SlXTH15, Solyc00g005040.2, Solyc00g005050.2, Solyc00g005130.1, Solyc00g005860.1, Solyc00g006490.2, Solyc00g006570.1, Solyc00g006600.1,
Solyc00g007060.2, Solyc00g007110.2, Solyc00g008690.1, Solyc00g008800.1, Solyc00g009130.2, Solyc00g011550.1, Solyc00g012690.1, Solyc00g014800.1, Solyc00g015730.1, Solyc00g017220.1, Solyc00g017910.1, Solyc00g020840.2, Solyc00g024680.1, Solyc00g027770.2, Solyc00g027870.1, Solyc00g030510.2, Solyc00g039990.2, Solyc00g044750.1, Solyc00g057880.2, Solyc00g058480.1, Solyc00g058490.1, Solyc00g059500.1, Solyc00g066370.1, Solyc00g075440.1, Solyc00g091170.2,
Solyc00g093100.1, Solyc00g096460.1, Solyc00g100880.2, Solyc00g110870.2, Solyc00g111780.1, Solyc00g113230.1, Solyc00g113330.1, Solyc00g131710.1, Solyc00g136260.1, Solyc00g153980.1, Solyc00g171810.2, Solyc00g202560.1, Solyc00g217960.1, Solyc00g245200.1, Solyc00g256710.1, Solyc01g005060.2, Solyc01g005080.2, Solyc01g005140.2, Solyc01g005260.2, Solyc01g005300.2, Solyc01g005320.2, Solyc01g005380.2, Solyc01g005390.2, Solyc01g005410.2, Solyc01g005510.2,
Solyc01g005580.2, Solyc01g005640.2, Solyc01g005690.2, Solyc01g005790.1, Solyc01g005910.2, Solyc01g005930.2, Solyc01g006080.1, Solyc01g006110.2, Solyc01g006250.1, Solyc01g006320.2, Solyc01g006370.2, Solyc01g006460.1, Solyc01g006650.1, Solyc01g006680.2, Solyc01g006690.2, Solyc01g006720.2, Solyc01g006760.2, Solyc01g006950.2, Solyc01g007190.2, Solyc01g007740.2, Solyc01g007750.2, Solyc01g007800.2, Solyc01g007880.2, Solyc01g007970.1, Solyc01g008420.2,
Solyc01g008670.2, Solyc01g008680.2, Solyc01g008710.2, Solyc01g008740.1, Solyc01g008750.1, Solyc01g008760.2, Solyc01g008890.2, Solyc01g008940.2, Solyc01g008990.2, Solyc01g009180.2, Solyc01g009200.2, Solyc01g009450.2, Solyc01g009500.2, Solyc01g009530.1, Solyc01g009560.1, Solyc01g009640.1, Solyc01g009660.1, Solyc01g009830.2, Solyc01g009850.2, Solyc01g009860.2, Solyc01g009930.1, Solyc01g010060.2, Solyc01g010070.1, Solyc01g010130.2, Solyc01g010320.1,
Solyc01g010350.2, Solyc01g010440.2, Solyc01g010450.1, Solyc01g010500.1, Solyc01g010550.1, Solyc01g010600.2, Solyc01g010630.1, Solyc01g010780.2, Solyc01g010840.1, Solyc01g010880.2, Solyc01g010930.2, Solyc01g010980.1, Solyc01g011020.1, Solyc01g011090.2, Solyc01g011180.1, Solyc01g011230.2, Solyc01g011390.2, Solyc01g011400.1, Solyc01g011420.1, Solyc01g014060.1, Solyc01g014480.2, Solyc01g014570.1, Solyc01g014580.1, Solyc01g014630.1, Solyc01g014670.1,
Solyc01g014830.1, Solyc01g014880.2, Solyc01g014890.1, Solyc01g014900.1, Solyc01g014960.1, Solyc01g015010.1, Solyc01g015030.1, Solyc01g015050.1, Solyc01g015060.1, Solyc01g015240.1, Solyc01g016380.2, Solyc01g016400.1, Solyc01g016430.1, Solyc01g016510.1, Solyc01g016550.1, Solyc01g016560.1, Solyc01g016620.1, Solyc01g016630.1, Solyc01g016700.2, Solyc01g016840.1, Solyc01g017020.1, Solyc01g017030.1, Solyc01g017580.1, Solyc01g017800.1, Solyc01g017910.1,
Solyc01g018080.1, Solyc01g020110.1, Solyc01g020180.1, Solyc01g020200.1, Solyc01g020270.1, Solyc01g020280.1, Solyc01g020300.2, Solyc01g020330.2, Solyc01g021670.2, Solyc01g021700.1, Solyc01g022790.1, Solyc01g028870.2, Solyc01g033990.1, Solyc01g034140.1, Solyc01g044420.2, Solyc01g049610.1, Solyc01g049650.2, Solyc01g049670.1, Solyc01g049720.1, Solyc01g049770.2, Solyc01g049880.2, Solyc01g049910.2, Solyc01g055200.1, Solyc01g056260.1, Solyc01g056370.2,
Solyc01g056380.1, Solyc01g056530.1, Solyc01g056590.1, Solyc01g056640.1, Solyc01g056700.1, Solyc01g056740.1, Solyc01g056750.1, Solyc01g056770.1, Solyc01g056850.2, Solyc01g056880.1, Solyc01g056950.1, Solyc01g056990.2, Solyc01g057300.1, Solyc01g057420.1, Solyc01g057630.1, Solyc01g057650.1, Solyc01g057880.1, Solyc01g057900.2, Solyc01g057910.2, Solyc01g058030.1, Solyc01g058070.1, Solyc01g058090.1, Solyc01g058100.2, Solyc01g058130.1, Solyc01g058190.2,
Solyc01g058380.1, Solyc01g058560.1, Solyc01g058670.2, Solyc01g058730.2, Solyc01g058740.2, Solyc01g059780.1, Solyc01g059940.2, Solyc01g060080.2, Solyc01g060150.2, Solyc01g060210.2, Solyc01g060470.2, Solyc01g065540.2, Solyc01g065690.2, Solyc01g065760.1, Solyc01g065830.1, Solyc01g065840.2, Solyc01g065850.1, Solyc01g065910.1, Solyc01g065940.1, Solyc01g066100.1, Solyc01g066110.1, Solyc01g066120.1, Solyc01g066340.2, Solyc01g066630.1, Solyc01g066650.1,
Solyc01g066750.1, Solyc01g066790.1, Solyc01g066840.2, Solyc01g066880.2, Solyc01g067040.1, Solyc01g067060.1, Solyc01g067070.2, Solyc01g067080.2, Solyc01g067100.2, Solyc01g067220.1, Solyc01g067230.2, Solyc01g067370.2, Solyc01g067590.2, Solyc01g067600.2, Solyc01g067620.2, Solyc01g067640.2, Solyc01g067680.2, Solyc01g067690.2, Solyc01g067700.2, Solyc01g067810.1, Solyc01g067850.2, Solyc01g067930.2, Solyc01g068080.2, Solyc01g068100.2, Solyc01g068120.2,
Solyc01g068130.2, Solyc01g068180.2, Solyc01g068190.2, Solyc01g068270.2, Solyc01g068300.1, Solyc01g068320.1, Solyc01g068340.2, Solyc01g068350.2, Solyc01g068430.1, Solyc01g068450.2, Solyc01g068520.1, Solyc01g073770.2, Solyc01g073800.2, Solyc01g073850.1, Solyc01g073870.2, Solyc01g073970.2, Solyc01g079120.2, Solyc01g079130.1, Solyc01g079150.2, Solyc01g079170.2, Solyc01g079320.2, Solyc01g079420.2, Solyc01g079510.2, Solyc01g079530.2, Solyc01g079650.2,
Solyc01g079690.2, Solyc01g079700.2, Solyc01g079910.1, Solyc01g080000.1, Solyc01g080080.2, Solyc01g080200.2, Solyc01g080240.2, Solyc01g080290.2, Solyc01g080380.2, Solyc01g080490.2, Solyc01g080500.2, Solyc01g080520.2, Solyc01g080600.2, Solyc01g080610.2, Solyc01g080750.2, Solyc01g080900.2, Solyc01g081090.1, Solyc01g081100.1, Solyc01g081300.2, Solyc01g081320.2, Solyc01g081360.1, Solyc01g081590.2, Solyc01g086750.2, Solyc01g086820.2, Solyc01g086900.2,
Solyc01g086980.2, Solyc01g086990.2, Solyc01g087190.2, Solyc01g087200.2, Solyc01g087270.2, Solyc01g087280.1, Solyc01g087300.2, Solyc01g087340.2, Solyc01g087350.2, Solyc01g087410.2, Solyc01g087440.2, Solyc01g087520.2, Solyc01g087590.2, Solyc01g087940.1, Solyc01g088030.2, Solyc01g088350.2, Solyc01g088360.2, Solyc01g088520.2, Solyc01g088560.2, Solyc01g088660.2, Solyc01g088690.2, Solyc01g088720.2, Solyc01g088730.2, Solyc01g088780.2, Solyc01g088790.2,
Solyc01g088820.2, Solyc01g089920.2, Solyc01g089930.1, Solyc01g090010.1, Solyc01g090070.1, Solyc01g090100.1, Solyc01g090340.2, Solyc01g090530.1, Solyc01g090590.2, Solyc01g090740.2, Solyc01g090750.2, Solyc01g090940.2, Solyc01g091050.2, Solyc01g091190.2, Solyc01g091200.2, Solyc01g091290.2, Solyc01g091300.2, Solyc01g091320.2, Solyc01g091360.2, Solyc01g091370.2, Solyc01g091420.1, Solyc01g091460.2, Solyc01g091540.1, Solyc01g091600.2, Solyc01g091620.2,
Solyc01g091810.1, Solyc01g091840.2, Solyc01g091950.2, Solyc01g094000.2, Solyc01g094010.2, Solyc01g094050.1, Solyc01g094160.1, Solyc01g094200.2, Solyc01g094570.2, Solyc01g094630.2, Solyc01g094740.1, Solyc01g094860.2, Solyc01g094880.2, Solyc01g094940.2, Solyc01g094950.2, Solyc01g095060.2, Solyc01g095230.2, Solyc01g095300.2, Solyc01g095440.2, Solyc01g095470.2, Solyc01g095750.2, Solyc01g095780.2, Solyc01g095790.2, Solyc01g095810.2, Solyc01g095840.1,
Solyc01g096000.2, Solyc01g096010.2, Solyc01g096020.2, Solyc01g096040.2, Solyc01g096100.2, Solyc01g096150.2, Solyc01g096250.2, Solyc01g096470.2, Solyc01g096680.2, Solyc01g096700.2, Solyc01g096740.2, Solyc01g096840.2, Solyc01g096860.1, Solyc01g096990.2, Solyc01g097040.2, Solyc01g097280.2, Solyc01g097320.2, Solyc01g097350.2, Solyc01g097510.2, Solyc01g097560.1, Solyc01g097670.2, Solyc01g097710.1, Solyc01g097880.2, Solyc01g097900.1, Solyc01g097950.2,
Solyc01g098240.1, Solyc01g098290.1, Solyc01g098340.2, Solyc01g098640.2, Solyc01g098660.2, Solyc01g098730.2, Solyc01g098790.1, Solyc01g098800.2, Solyc01g099140.2, Solyc01g099280.2, Solyc01g099310.2, Solyc01g099370.2, Solyc01g099380.2, Solyc01g099600.2, Solyc01g099620.2, Solyc01g099690.2, Solyc01g099700.2, Solyc01g099730.2, Solyc01g099760.2, Solyc01g099850.2, Solyc01g099900.2, Solyc01g099910.2, Solyc01g100040.2, Solyc01g100100.2, Solyc01g100110.2,
Solyc01g100210.2, Solyc01g100220.2, Solyc01g100270.2, Solyc01g100320.2, Solyc01g100400.2, Solyc01g100410.2, Solyc01g100570.2, Solyc01g100720.2, Solyc01g100740.2, Solyc01g100810.2, Solyc01g100840.2, Solyc01g100940.2, Solyc01g100970.2, Solyc01g100990.2, Solyc01g101120.2, Solyc01g101250.2, Solyc01g102330.2, Solyc01g102340.2, Solyc01g102500.2, Solyc01g102620.1, Solyc01g102630.2, Solyc01g102800.2, Solyc01g102810.2, Solyc01g102840.2, Solyc01g102940.2,
Solyc01g102960.2, Solyc01g102980.2, Solyc01g103000.1, Solyc01g103040.2, Solyc01g103150.2, Solyc01g103220.2, Solyc01g103240.2, Solyc01g103340.2, Solyc01g103400.2, Solyc01g103420.2, Solyc01g103460.2, Solyc01g103510.2, Solyc01g103570.2, Solyc01g103710.2, Solyc01g103940.2, Solyc01g103960.2, Solyc01g104000.2, Solyc01g104060.2, Solyc01g104380.2, Solyc01g104390.1, Solyc01g104620.2, Solyc01g104660.2, Solyc01g104670.2, Solyc01g104780.2, Solyc01g104910.2,
Solyc01g105140.2, Solyc01g105260.1, Solyc01g105320.2, Solyc01g105370.2, Solyc01g105460.2, Solyc01g105610.1, Solyc01g105670.2, Solyc01g105720.2, Solyc01g105770.2, Solyc01g105780.2, Solyc01g105980.2, Solyc01g106160.1, Solyc01g106280.2, Solyc01g106380.2, Solyc01g106660.1, Solyc01g106760.2, Solyc01g106840.1, Solyc01g106880.2, Solyc01g106910.2, Solyc01g106940.2, Solyc01g107070.2, Solyc01g107200.2, Solyc01g107260.2, Solyc01g107290.2, Solyc01g107300.2,
Solyc01g107310.2, Solyc01g107330.2, Solyc01g107360.2, Solyc01g107490.1, Solyc01g107540.2, Solyc01g107560.2, Solyc01g107570.1, Solyc01g107580.2, Solyc01g107630.2, Solyc01g107650.2, Solyc01g107660.2, Solyc01g107670.2, Solyc01g107690.2, Solyc01g107700.2, Solyc01g107920.2, Solyc01g107950.1, Solyc01g107990.2, Solyc01g108030.2, Solyc01g108040.1, Solyc01g108130.2, Solyc01g108160.2, Solyc01g108230.2, Solyc01g108270.2, Solyc01g108310.2, Solyc01g108440.2,
Solyc01g108530.2, Solyc01g108640.1, Solyc01g108690.1, Solyc01g108880.2, Solyc01g108910.2, Solyc01g108940.1, Solyc01g108950.1, Solyc01g109090.2, Solyc01g109180.2, Solyc01g109320.2, Solyc01g109350.2, Solyc01g109440.2, Solyc01g109530.2, Solyc01g109540.2, Solyc01g109550.2, Solyc01g109800.2, Solyc01g109810.2, Solyc01g109820.1, Solyc01g109840.2, Solyc01g109850.2, Solyc01g109870.2, Solyc01g109890.2, Solyc01g109970.2, Solyc01g110030.2, Solyc01g110040.2,
Solyc01g110160.2, Solyc01g110200.1, Solyc01g110400.2, Solyc01g110510.2, Solyc01g110570.2, Solyc01g110620.1, Solyc01g110820.2, Solyc01g111020.2, Solyc01g111150.2, Solyc01g111280.2, Solyc01g111330.2, Solyc01g111380.2, Solyc01g111480.1, Solyc01g111500.2, Solyc01g111570.2, Solyc01g111580.2, Solyc01g111700.1, Solyc01g111740.2, Solyc01g111830.2, Solyc01g112050.2, Solyc01g112090.2, Solyc01g112230.2, Solyc02g005210.2, Solyc02g005270.1, Solyc02g005320.1,
Solyc02g005340.2, Solyc02g005520.2, Solyc02g005600.1, Solyc02g010680.1, Solyc02g014130.1, Solyc02g014180.1, Solyc02g014200.1, Solyc02g014260.1, Solyc02g014310.2, Solyc02g014360.2, Solyc02g014450.1, Solyc02g014490.2, Solyc02g014530.2, Solyc02g014690.1, Solyc02g014700.1, Solyc02g014710.1, Solyc02g014750.1, Solyc02g014850.1, Solyc02g014870.2, Solyc02g020880.1, Solyc02g020890.2, Solyc02g020920.1, Solyc02g021040.1, Solyc02g021050.2, Solyc02g021090.2,
Solyc02g021100.2, Solyc02g021170.1, Solyc02g021220.1, Solyc02g021340.2, Solyc02g021350.2, Solyc02g021560.2, Solyc02g021710.1, Solyc02g021750.1, Solyc02g022810.1, Solyc02g022860.1, Solyc02g024050.2, Solyc02g024060.1, Solyc02g024070.2, Solyc02g026080.1, Solyc02g030090.1, Solyc02g030110.2, Solyc02g030170.2, Solyc02g030240.1, Solyc02g030450.2, Solyc02g030610.1, Solyc02g031720.1, Solyc02g031760.1, Solyc02g031840.2, Solyc02g031910.2, Solyc02g031930.2,
Solyc02g032110.1, Solyc02g032510.2, Solyc02g032530.2, Solyc02g032550.1, Solyc02g032810.1, Solyc02g032870.2, Solyc02g032950.2, Solyc02g032960.2, Solyc02g033110.1, Solyc02g033120.1, Solyc02g036170.1, Solyc02g036200.1, Solyc02g036230.1, Solyc02g036240.1, Solyc02g036370.2, Solyc02g036400.1, Solyc02g036450.2, Solyc02g036460.2, Solyc02g038740.2, Solyc02g049120.1, Solyc02g050140.2, Solyc02g050290.1, Solyc02g055330.1, Solyc02g055380.1, Solyc02g055430.1,
Solyc02g055470.2, Solyc02g061650.1, Solyc02g061690.1, Solyc02g061730.1, Solyc02g061760.2, Solyc02g061800.2, Solyc02g061870.1, Solyc02g061920.1, Solyc02g062060.1, Solyc02g062110.2, Solyc02g062210.1, Solyc02g062250.2, Solyc02g062280.2, Solyc02g062330.1, Solyc02g062380.1, Solyc02g062410.1, Solyc02g062580.2, Solyc02g062610.2, Solyc02g062730.2, Solyc02g062760.2, Solyc02g062800.2, Solyc02g062940.2, Solyc02g063110.1, Solyc02g063160.2, Solyc02g063230.1,
Solyc02g063280.2, Solyc02g063400.1, Solyc02g063460.1, Solyc02g063470.1, Solyc02g064560.1, Solyc02g064590.1, Solyc02g064610.2, Solyc02g064780.1, Solyc02g065070.2, Solyc02g065170.2, Solyc02g065220.2, Solyc02g065410.1, Solyc02g065420.2, Solyc02g065490.2, Solyc02g065510.1, Solyc02g065580.2, Solyc02g065590.2, Solyc02g065620.2, Solyc02g065700.2, Solyc02g065780.1, Solyc02g065800.1, Solyc02g067010.2, Solyc02g067170.1, Solyc02g067190.2, Solyc02g067200.2,
Solyc02g067260.1, Solyc02g067280.1, Solyc02g067520.2, Solyc02g067530.2, Solyc02g067540.2, Solyc02g067550.1, Solyc02g067560.1, Solyc02g067570.2, Solyc02g067660.2, Solyc02g067730.1, Solyc02g067800.2, Solyc02g067810.1, Solyc02g067980.2, Solyc02g068130.2, Solyc02g068170.1, Solyc02g068200.1, Solyc02g068380.2, Solyc02g068390.2, Solyc02g068400.2, Solyc02g068560.2, Solyc02g068570.1, Solyc02g068590.2, Solyc02g068900.2, Solyc02g068930.2, Solyc02g069000.1,
Solyc02g069050.1, Solyc02g069240.1, Solyc02g069400.2, Solyc02g069530.1, Solyc02g069600.2, Solyc02g069640.2, Solyc02g069660.2, Solyc02g069820.2, Solyc02g070180.1, Solyc02g070230.1, Solyc02g070380.1, Solyc02g070440.2, Solyc02g070460.2, Solyc02g070510.2, Solyc02g070530.2, Solyc02g070540.2, Solyc02g070600.1, Solyc02g070650.2, Solyc02g070740.1, Solyc02g070750.1, Solyc02g070760.2, Solyc02g070770.2, Solyc02g070840.1, Solyc02g070880.1, Solyc02g070920.2,
Solyc02g070930.1, Solyc02g071050.2, Solyc02g071070.2, Solyc02g071130.2, Solyc02g071180.2, Solyc02g071410.2, Solyc02g071420.2, Solyc02g071580.2, Solyc02g071690.1, Solyc02g071790.1, Solyc02g071800.2, Solyc02g071970.1, Solyc02g071980.2, Solyc02g072090.1, Solyc02g072240.2, Solyc02g072260.2, Solyc02g072280.1, Solyc02g072310.2, Solyc02g072530.1, Solyc02g075610.2, Solyc02g076710.2, Solyc02g076760.2, Solyc02g076990.2, Solyc02g077000.2, Solyc02g077010.1,
Solyc02g077050.2, Solyc02g077070.2, Solyc02g077240.2, Solyc02g077610.2, Solyc02g077750.2, Solyc02g077810.1, Solyc02g077900.2, Solyc02g077960.1, Solyc02g077970.2, Solyc02g078000.2, Solyc02g078030.1, Solyc02g078360.2, Solyc02g078420.1, Solyc02g078430.2, Solyc02g078540.2, Solyc02g078800.2, Solyc02g078810.2, Solyc02g078830.2, Solyc02g078840.2, Solyc02g079040.2, Solyc02g079090.2, Solyc02g079140.1, Solyc02g079180.1, Solyc02g079210.2, Solyc02g079330.2,
Solyc02g079350.2, Solyc02g079430.2, Solyc02g079580.2, Solyc02g079680.1, Solyc02g079770.2, Solyc02g079820.2, Solyc02g079860.1, Solyc02g080160.2, Solyc02g080520.2, Solyc02g080610.2, Solyc02g080670.2, Solyc02g080750.1, Solyc02g080810.2, Solyc02g080870.1, Solyc02g080910.2, Solyc02g081130.1, Solyc02g081150.1, Solyc02g081210.2, Solyc02g081300.2, Solyc02g081380.2, Solyc02g081450.2, Solyc02g081640.2, Solyc02g081680.2, Solyc02g081840.2, Solyc02g081850.2,
Solyc02g082020.2, Solyc02g082040.2, Solyc02g082100.2, Solyc02g082120.2, Solyc02g082190.2, Solyc02g082210.2, Solyc02g082270.2, Solyc02g082290.2, Solyc02g082450.2, Solyc02g082460.2, Solyc02g082500.1, Solyc02g082610.1, Solyc02g082750.2, Solyc02g082830.1, Solyc02g082860.2, Solyc02g082910.2, Solyc02g083040.1, Solyc02g083110.1, Solyc02g083130.2, Solyc02g083140.2, Solyc02g083250.2, Solyc02g083360.1, Solyc02g083460.2, Solyc02g083500.2, Solyc02g083530.1,
Solyc02g083690.2, Solyc02g083750.1, Solyc02g083760.2, Solyc02g084010.1, Solyc02g084100.1, Solyc02g084370.1, Solyc02g084410.2, Solyc02g084580.1, Solyc02g084590.2, Solyc02g084620.2, Solyc02g084730.2, Solyc02g084740.2, Solyc02g084880.2, Solyc02g084990.2, Solyc02g085030.2, Solyc02g085100.2, Solyc02g085170.2, Solyc02g085220.2, Solyc02g085230.2, Solyc02g085280.1, Solyc02g085290.2, Solyc02g085300.2, Solyc02g085430.2, Solyc02g085440.2, Solyc02g085480.2,
Solyc02g085600.1, Solyc02g085620.2, Solyc02g085960.1, Solyc02g086010.1, Solyc02g086310.1, Solyc02g086320.1, Solyc02g086380.1, Solyc02g086450.1, Solyc02g086520.2, Solyc02g086540.1, Solyc02g086550.2, Solyc02g086710.2, Solyc02g086780.2, Solyc02g086890.2, Solyc02g086900.2, Solyc02g086920.1, Solyc02g086980.2, Solyc02g087020.1, Solyc02g087130.2, Solyc02g087170.2, Solyc02g087190.1, Solyc02g087280.2, Solyc02g087300.1, Solyc02g087360.2, Solyc02g087420.1,
Solyc02g087440.2, Solyc02g087450.2, Solyc02g087470.2, Solyc02g087540.1, Solyc02g087570.1, Solyc02g087580.2, Solyc02g087740.2, Solyc02g088070.2, Solyc02g088110.2, Solyc02g088190.2, Solyc02g088320.2, Solyc02g088330.2, Solyc02g088390.2, Solyc02g088440.1, Solyc02g088570.1, Solyc02g088720.2, Solyc02g088770.2, Solyc02g088780.2, Solyc02g088840.2, Solyc02g088880.1, Solyc02g089070.2, Solyc02g089080.2, Solyc02g089110.2, Solyc02g089170.2, Solyc02g089320.2,
Solyc02g089350.2, Solyc02g089530.2, Solyc02g089560.2, Solyc02g089590.2, Solyc02g089730.1, Solyc02g089810.2, Solyc02g089860.1, Solyc02g089980.2, Solyc02g089990.1, Solyc02g090050.2, Solyc02g090070.2, Solyc02g090240.2, Solyc02g090250.2, Solyc02g090380.2, Solyc02g090620.2, Solyc02g090910.2, Solyc02g090990.1, Solyc02g091060.1, Solyc02g091070.2, Solyc02g091180.1, Solyc02g091260.1, Solyc02g091350.2, Solyc02g091380.1, Solyc02g091550.1, Solyc02g091580.2,
Solyc02g091600.1, Solyc02g091710.2, Solyc02g091720.1, Solyc02g091900.2, Solyc02g091960.2, Solyc02g091980.1, Solyc02g092040.1, Solyc02g092140.1, Solyc02g092330.2, Solyc02g092340.2, Solyc02g092470.2, Solyc02g092490.2, Solyc02g092500.1, Solyc02g092540.2, Solyc02g092590.2, Solyc02g092670.1, Solyc02g092710.2, Solyc02g092780.1, Solyc02g092800.2, Solyc02g092880.2, Solyc02g092930.1, Solyc02g092950.2, Solyc02g092970.2, Solyc02g093110.2, Solyc02g093180.2,
Solyc02g093230.2, Solyc02g093420.2, Solyc02g093460.2, Solyc02g093470.2, Solyc02g093550.2, Solyc02g093560.1, Solyc02g093610.2, Solyc02g093630.2, Solyc02g093740.2, Solyc02g093810.2, Solyc02g093840.2, Solyc02g093860.2, Solyc02g093910.2, Solyc02g093960.2, Solyc02g093990.2, Solyc02g094090.2, Solyc02g094180.2, Solyc02g094200.2, Solyc02g094320.2, Solyc02g094340.1, Solyc02g094360.2, Solyc02g094400.2, Solyc02g094510.2, Solyc02g094560.2, Solyc02g094590.2,
Solyc02g094600.2, Solyc03g005090.2, Solyc03g005230.2, Solyc03g005270.2, Solyc03g005300.2, Solyc03g005470.2, Solyc03g005600.2, Solyc03g005620.2, Solyc03g005840.1, Solyc03g005850.2, Solyc03g005980.2, Solyc03g006020.2, Solyc03g006040.2, Solyc03g006070.2, Solyc03g006140.2, Solyc03g006150.2, Solyc03g006200.1, Solyc03g006370.2, Solyc03g006440.1, Solyc03g006560.2, Solyc03g006770.2, Solyc03g006840.2, Solyc03g006920.2, Solyc03g007030.2, Solyc03g007130.2,
Solyc03g007210.2, Solyc03g007330.2, Solyc03g007410.2, Solyc03g007440.2, Solyc03g007500.2, Solyc03g007520.2, Solyc03g007590.2, Solyc03g007600.2, Solyc03g007800.2, Solyc03g007820.2, Solyc03g007900.2, Solyc03g013420.1, Solyc03g013590.1, Solyc03g013630.2, Solyc03g019660.2, Solyc03g019670.2, Solyc03g019690.1, Solyc03g020070.2, Solyc03g020080.2, Solyc03g020090.1, Solyc03g025120.1, Solyc03g025540.2, Solyc03g025600.2, Solyc03g025630.2, Solyc03g025750.2,
Solyc03g025820.1, Solyc03g025860.2, Solyc03g025880.2, Solyc03g026070.2, Solyc03g026170.2, Solyc03g026200.2, Solyc03g026220.2, Solyc03g026250.1, Solyc03g026260.2, Solyc03g026310.2, Solyc03g026340.2, Solyc03g031450.2, Solyc03g031530.2, Solyc03g031570.2, Solyc03g031610.1, Solyc03g031630.2, Solyc03g031720.2, Solyc03g031730.2, Solyc03g031740.1, Solyc03g031770.2, Solyc03g031780.2, Solyc03g031900.1, Solyc03g031960.1, Solyc03g031990.2, Solyc03g032190.2,
Solyc03g032240.2, Solyc03g033500.2, Solyc03g033610.1, Solyc03g033700.1, Solyc03g034060.2, Solyc03g034080.2, Solyc03g034120.2, Solyc03g034140.2, Solyc03g034260.1, Solyc03g034300.1, Solyc03g034320.2, Solyc03g034360.2, Solyc03g042510.1, Solyc03g043580.1, Solyc03g043700.2, Solyc03g043810.1, Solyc03g043940.2, Solyc03g043950.2, Solyc03g044060.2, Solyc03g044070.1, Solyc03g044110.1, Solyc03g044150.2, Solyc03g044160.1, Solyc03g044230.1, Solyc03g044320.2,
Solyc03g044360.1, Solyc03g044510.2, Solyc03g044530.1, Solyc03g044540.1, Solyc03g044610.1, Solyc03g044620.2, Solyc03g044690.1, Solyc03g044940.1, Solyc03g044970.1, Solyc03g044990.1, Solyc03g045030.1, Solyc03g045040.1, Solyc03g046260.1, Solyc03g046280.1, Solyc03g046360.1, Solyc03g046570.2, Solyc03g051820.1, Solyc03g051890.1, Solyc03g051920.2, Solyc03g052990.2, Solyc03g053050.1, Solyc03g053110.2, Solyc03g053120.1, Solyc03g058400.2, Solyc03g058460.1,
Solyc03g058510.2, Solyc03g058840.1, Solyc03g058890.2, Solyc03g058970.2, Solyc03g059140.2, Solyc03g059240.1, Solyc03g059320.1, Solyc03g059350.2, Solyc03g061590.2, Solyc03g061620.1, Solyc03g062720.2, Solyc03g062790.2, Solyc03g062870.1, Solyc03g063070.1, Solyc03g063140.2, Solyc03g063310.1, Solyc03g063590.1, Solyc03g063630.2, Solyc03g063760.2, Solyc03g063860.1, Solyc03g063950.1, Solyc03g063980.1, Solyc03g065220.1, Solyc03g071540.1, Solyc03g071630.1,
Solyc03g071670.1, Solyc03g071730.1, Solyc03g077940.1, Solyc03g077950.1, Solyc03g077970.1, Solyc03g077980.2, Solyc03g077990.1, Solyc03g078160.2, Solyc03g078290.2, Solyc03g078380.1, Solyc03g078410.1, Solyc03g079870.1, Solyc03g079940.2, Solyc03g080080.2, Solyc03g080110.2, Solyc03g080160.2, Solyc03g081230.1, Solyc03g081330.1, Solyc03g082350.2, Solyc03g082400.2, Solyc03g082570.2, Solyc03g082580.2, Solyc03g082640.1, Solyc03g082730.1, Solyc03g082740.2,
Solyc03g082760.1, Solyc03g082820.2, Solyc03g082870.2, Solyc03g082880.1, Solyc03g082980.2, Solyc03g083020.2, Solyc03g083090.2, Solyc03g083130.1, Solyc03g083180.1, Solyc03g083270.2, Solyc03g083280.2, Solyc03g083340.1, Solyc03g083430.2, Solyc03g083510.2, Solyc03g083550.1, Solyc03g083560.1, Solyc03g083570.2, Solyc03g083700.1, Solyc03g083740.1, Solyc03g083760.1, Solyc03g083900.2, Solyc03g083930.1, Solyc03g093090.1, Solyc03g093210.2, Solyc03g093270.2,
Solyc03g093320.1, Solyc03g093480.2, Solyc03g093500.2, Solyc03g093530.1, Solyc03g093590.1, Solyc03g093750.1, Solyc03g093760.1, Solyc03g093770.1, Solyc03g093810.1, Solyc03g093830.2, Solyc03g093850.1, Solyc03g093860.1, Solyc03g093920.1, Solyc03g093970.2, Solyc03g094030.2, Solyc03g094080.2, Solyc03g094090.2, Solyc03g095250.2, Solyc03g095410.2, Solyc03g095500.2, Solyc03g095580.1, Solyc03g095720.2, Solyc03g095730.2, Solyc03g095850.1, Solyc03g096040.2,
Solyc03g096080.2, Solyc03g096100.1, Solyc03g096130.1, Solyc03g096250.2, Solyc03g096410.1, Solyc03g096420.1, Solyc03g096430.1, Solyc03g096440.1, Solyc03g096460.2, Solyc03g096740.2, Solyc03g096750.1, Solyc03g096760.1, Solyc03g096900.2, Solyc03g096910.2, Solyc03g096980.1, Solyc03g097010.2, Solyc03g097030.2, Solyc03g097120.2, Solyc03g097140.2, Solyc03g097150.2, Solyc03g097210.2, Solyc03g097320.2, Solyc03g097340.1, Solyc03g097370.2, Solyc03g097440.2,
Solyc03g097470.2, Solyc03g097490.2, Solyc03g097530.2, Solyc03g097550.2, Solyc03g097590.2, Solyc03g097690.2, Solyc03g098030.2, Solyc03g098060.1, Solyc03g098230.2, Solyc03g098280.2, Solyc03g098370.1, Solyc03g098380.1, Solyc03g098390.1, Solyc03g098440.2, Solyc03g098450.2, Solyc03g098470.2, Solyc03g098480.1, Solyc03g098490.1, Solyc03g098540.1, Solyc03g098560.1, Solyc03g098590.2, Solyc03g098660.2, Solyc03g098670.1, Solyc03g098690.1, Solyc03g098710.1,
Solyc03g098730.1, Solyc03g104810.2, Solyc03g110880.2, Solyc03g110900.2, Solyc03g111040.1, Solyc03g111170.2, Solyc03g111230.2, Solyc03g111300.1, Solyc03g111320.1, Solyc03g111340.2, Solyc03g111370.2, Solyc03g111450.1, Solyc03g111500.2, Solyc03g111560.2, Solyc03g111610.2, Solyc03g111620.1, Solyc03g111710.2, Solyc03g111850.2, Solyc03g111990.2, Solyc03g112080.1, Solyc03g112090.2, Solyc03g112140.2, Solyc03g112180.1, Solyc03g112330.2, Solyc03g112340.1,
Solyc03g112360.1, Solyc03g112400.1, Solyc03g112410.1, Solyc03g112440.1, Solyc03g112450.2, Solyc03g112460.2, Solyc03g112520.2, Solyc03g112580.2, Solyc03g112610.1, Solyc03g112860.2, Solyc03g112900.2, Solyc03g113020.2, Solyc03g113030.2, Solyc03g113330.2, Solyc03g113360.2, Solyc03g113370.2, Solyc03g113610.2, Solyc03g113860.1, Solyc03g113910.2, Solyc03g114040.2, Solyc03g114070.2, Solyc03g114120.2, Solyc03g114180.2, Solyc03g114230.1, Solyc03g114280.2,
Solyc03g114290.2, Solyc03g114310.2, Solyc03g114320.2, Solyc03g114360.2, Solyc03g114790.2, Solyc03g114850.2, Solyc03g114860.2, Solyc03g114900.2, Solyc03g115230.2, Solyc03g115240.2, Solyc03g115320.1, Solyc03g115470.2, Solyc03g115580.2, Solyc03g115670.1, Solyc03g115680.2, Solyc03g115830.1, Solyc03g115870.2, Solyc03g115940.2, Solyc03g115970.1, Solyc03g116110.2, Solyc03g116130.1, Solyc03g116180.1, Solyc03g116240.2, Solyc03g116290.1, Solyc03g116370.2,
Solyc03g116440.1, Solyc03g116550.2, Solyc03g116590.2, Solyc03g116630.2, Solyc03g116750.2, Solyc03g116930.2, Solyc03g116960.2, Solyc03g117010.2, Solyc03g117030.1, Solyc03g117060.2, Solyc03g117090.2, Solyc03g117140.1, Solyc03g117220.1, Solyc03g117250.2, Solyc03g117370.2, Solyc03g117420.2, Solyc03g117500.1, Solyc03g117590.2, Solyc03g117620.2, Solyc03g117630.1, Solyc03g117640.1, Solyc03g117650.2, Solyc03g117760.2, Solyc03g117770.2, Solyc03g117780.2
